Glycerophospholipid metabolism in Bacillus atrophaeus Detrick 3 (part 2 of 2)
Subsystem of AGORA2 Bacillus atrophaeus Detrick 3, a genome-scale metabolic model of Bacillus atrophaeus Detrick 3, version 2.01. It holds 198 reactions and 78 genes.

98. isotetradecanoyl-1-acylglycerol-3-phosphate O-acyltransferase (ACOAAGPATI14), EC 2.3.1.51
   1-isotetradecanoyl-sn-glycerol 3-phosphate (12-methyl-tridecanoyl, iso-C14) + fa1coa,Iso-C14:0 CoA Isotetradecanoyl-CoA → Coenzyme A + proton + 1,2-diisotetradecanoyl-sn-glycerol 3-phosphate (12-methyl-tridecanoyl, iso-C14)  (cytosol)
   Genes: BATRDET3_RS11615 or AAHT65_RS12060 [WP_003327800.1]
   MetaNetX MNXR28673

99. isotetradecanoyl-phosphatidate cytidylyltransferase (DASYNI14), EC 2.7.7.41
   CTP + proton + 1,2-diisotetradecanoyl-sn-glycerol 3-phosphate (12-methyl-tridecanoyl, iso-C14) → CDP-1,2-diisotetradecanoylglycerol (12-methyl-tridecanoyl, iso-C14) + Diphosphate  (cytosol)
   Genes: BATRDET3_RS14835 or WP_003328909.1
   MetaNetX MNXR80503

100. isotetradecanoyl-CDPdiacylglycerolsn-glycerol-3-phosphate 3-phosphatidyltransferase (PGSAI14), EC 2.7.8.5
   CDP-1,2-diisotetradecanoylglycerol (12-methyl-tridecanoyl, iso-C14) + Glycerol 3-phosphate → CMP + proton + Phosphatidylglycerophosphate (12-methyltridecanoyl, iso-C14)  (cytosol)
   Genes: BATRDET3_RS14655 or pgsA [WP_003328870.1]
   MetaNetX MNXR28718

101. isotetradecanoyl-Phosphatidylglycerophosphate phosphohydrolase (PGPPI14), EC 3.1.3.27
   Water + Phosphatidylglycerophosphate (12-methyltridecanoyl, iso-C14) → Phosphatidylglycerol (12-methyltridecanoyl, iso-C14) + hydrogenphosphate  (cytosol)
   Genes: WP_003325703.1 or AAHT65_RS01945 [WP_003327092.1]
   MetaNetX MNXR28724

102. isotetradecanoyl-CDPdiacylglycerol-serine O-phosphatidyltransferase (PSSAI14), EC 2.7.8.8
   CDP-1,2-diisotetradecanoylglycerol (12-methyl-tridecanoyl, iso-C14) + L-serine → CMP + proton + Phosphatidylserine (12-methyl-tridecanoyl, iso-C14)  (cytosol)
   Genes: pssA [WP_003327934.1] or BATRDET3_RS14210
   MetaNetX MNXR28685

103. isotetradecanoyl-phosphatidylserine decarboxylase (PSDI14), EC 4.1.1.65
   proton + Phosphatidylserine (12-methyl-tridecanoyl, iso-C14) → Carbon dioxide + Phosphatidylethanolamine (12-methyl-tridecanoyl, iso-C14)  (cytosol)
   Genes: WP_003327937.1 or BATRDET3_RS14200
   MetaNetX MNXR28691

104. isopentadecanoyl-glycerol-3-phosphate O-acyltransferase (G3PATI15), EC 2.3.1.15
   Glycerol 3-phosphate + proton + fa3coa,Iso-C15:0 CoA Isopentadecanoyl-CoA → 1-isopentadecanoyl-sn-glycerol 3-phosphate (13-methyl-tetradecanoyl, iso-C15) + Coenzyme A  (cytosol)
   Genes: plsY [WP_010788825.1] or (BATRDET3_RS15160 and BATRDET3_RS04900)
   MetaNetX MNXR28665

105. isopentadecanoyl-1-acylglycerol-3-phosphate O-acyltransferase (ACOAAGPATI15), EC 2.3.1.51
   1-isopentadecanoyl-sn-glycerol 3-phosphate (13-methyl-tetradecanoyl, iso-C15) + fa3coa,Iso-C15:0 CoA Isopentadecanoyl-CoA → Coenzyme A + proton + 1,2-diisopentadecanoyl-sn-glycerol 3-phosphate (13-methyl-tetradecanoyl, iso-C15)  (cytosol)
   Genes: AAHT65_RS12060 [WP_003327800.1] or BATRDET3_RS11615
   MetaNetX MNXR28674

106. isopentadecanoyl-phosphatidate cytidylyltransferase (DASYNI15), EC 2.7.7.41
   CTP + proton + 1,2-diisopentadecanoyl-sn-glycerol 3-phosphate (13-methyl-tetradecanoyl, iso-C15) → CDP-1,2-diisopentadecanoylglycerol (13-methyl-tetradecanoyl, iso-C15) + Diphosphate  (cytosol)
   Genes: BATRDET3_RS14835 or WP_003328909.1
   MetaNetX MNXR80504

107. isopentadecanoyl-CDPdiacylglycerolsn-glycerol-3-phosphate 3-phosphatidyltransferase (PGSAI15), EC 2.7.8.5
   CDP-1,2-diisopentadecanoylglycerol (13-methyl-tetradecanoyl, iso-C15) + Glycerol 3-phosphate → CMP + proton + Phosphatidylglycerophosphate (13-methyltetradecanoyl, iso-C15)  (cytosol)
   Genes: BATRDET3_RS14655 or pgsA [WP_003328870.1]
   MetaNetX MNXR28719

108. isopentadecanoyl-Phosphatidylglycerophosphate phosphohydrolase (PGPPI15), EC 3.1.3.27
   Water + Phosphatidylglycerophosphate (13-methyltetradecanoyl, iso-C15) → Phosphatidylglycerol (13-methyltetradecanoyl, iso-C15) + hydrogenphosphate  (cytosol)
   Genes: AAHT65_RS01945 [WP_003327092.1] or WP_003325703.1
   MetaNetX MNXR28725

109. isopentadecanoyl-CDPdiacylglycerol-serine O-phosphatidyltransferase (PSSAI15), EC 2.7.8.8
   CDP-1,2-diisopentadecanoylglycerol (13-methyl-tetradecanoyl, iso-C15) + L-serine → CMP + proton + Phosphatidylserine (13-methyl-tetradecanoyl, iso-C15)  (cytosol)
   Genes: pssA [WP_003327934.1] or BATRDET3_RS14210
   MetaNetX MNXR28686

110. isopentadecanoyl-phosphatidylserine decarboxylase (PSDI15), EC 4.1.1.65
   proton + Phosphatidylserine (13-methyl-tetradecanoyl, iso-C15) → Carbon dioxide + Phosphatidylethanolamine (13-methyl-tetradecanoyl, iso-C15)  (cytosol)
   Genes: WP_003327937.1 or BATRDET3_RS14200
   MetaNetX MNXR28692

111. isohexadecanoyl-glycerol-3-phosphate O-acyltransferase (G3PATI16), EC 2.3.1.15
   Glycerol 3-phosphate + proton + fa6coa,Iso-C16:0 CoA Isohexadecanoyl-CoA → 1-isohexadecanoyl-sn-glycerol 3-phosphate (14-methyl-pentadecanoyl, iso-C16) + Coenzyme A  (cytosol)
   Genes: plsY [WP_010788825.1] or (BATRDET3_RS15160 and BATRDET3_RS04900)
   MetaNetX MNXR28667

112. isohexadecanoyl-1-acylglycerol-3-phosphate O-acyltransferase (ACOAAGPATI16), EC 2.3.1.51
   1-isohexadecanoyl-sn-glycerol 3-phosphate (14-methyl-pentadecanoyl, iso-C16) + fa6coa,Iso-C16:0 CoA Isohexadecanoyl-CoA → Coenzyme A + proton + 1,2-diisohexadecanoyl-sn-glycerol 3-phosphate (14-methyl-pentadecanoyl, iso-C16)  (cytosol)
   Genes: BATRDET3_RS11615 or AAHT65_RS12060 [WP_003327800.1]
   MetaNetX MNXR28676

113. isohexadecanoyl-phosphatidate cytidylyltransferase (DASYNI16), EC 2.7.7.41
   CTP + proton + 1,2-diisohexadecanoyl-sn-glycerol 3-phosphate (14-methyl-pentadecanoyl, iso-C16) → CDP-1,2-diisohexadecanoylglycerol (14-methyl-pentadecanoyl, iso-C16) + Diphosphate  (cytosol)
   Genes: BATRDET3_RS14835 or WP_003328909.1
   MetaNetX MNXR80506

114. isohexadecanoyl-CDPdiacylglycerolsn-glycerol-3-phosphate 3-phosphatidyltransferase (PGSAI16), EC 2.7.8.5
   CDP-1,2-diisohexadecanoylglycerol (14-methyl-pentadecanoyl, iso-C16) + Glycerol 3-phosphate → CMP + proton + Phosphatidylglycerophosphate (14-methylpentadecanoyl, iso-C16)  (cytosol)
   Genes: BATRDET3_RS14655 or pgsA [WP_003328870.1]
   MetaNetX MNXR28721

115. isohexadecanoyl-Phosphatidylglycerophosphate phosphohydrolase (PGPPI16), EC 3.1.3.27
   Water + Phosphatidylglycerophosphate (14-methylpentadecanoyl, iso-C16) → Phosphatidylglycerol (14-methylpentadecanoyl, iso-C16) + hydrogenphosphate  (cytosol)
   Genes: AAHT65_RS01945 [WP_003327092.1] or WP_003325703.1
   MetaNetX MNXR28727

116. isohexadecanoyl-CDPdiacylglycerol-serine O-phosphatidyltransferase (PSSAI16), EC 2.7.8.8
   CDP-1,2-diisohexadecanoylglycerol (14-methyl-pentadecanoyl, iso-C16) + L-serine → CMP + proton + Phosphatidylserine (14-methyl-pentadecanoyl, iso-C16)  (cytosol)
   Genes: pssA [WP_003327934.1] or BATRDET3_RS14210
   MetaNetX MNXR28688

117. isohexadecanoyl-phosphatidylserine decarboxylase (PSDI16), EC 4.1.1.65
   proton + Phosphatidylserine (14-methyl-pentadecanoyl, iso-C16) → Carbon dioxide + Phosphatidylethanolamine (14-methyl-pentadecanoyl, iso-C16)  (cytosol)
   Genes: WP_003327937.1 or BATRDET3_RS14200
   MetaNetX MNXR28694

118. isoheptadecanoyl-glycerol-3-phosphate O-acyltransferase (G3PATI17), EC 2.3.1.15
   Glycerol 3-phosphate + fa11coa, Iso-C17:0 CoA Isoheptadecanoyl-CoA → 1-isoheptadecanoyl-sn-glycerol 3-phosphate (15-methyl-hexadecanoyl, iso-C17) + Coenzyme A  (cytosol)
   Genes: plsY [WP_010788825.1] or (BATRDET3_RS15160 and BATRDET3_RS04900)
   MetaNetX MNXR28662

119. isoheptadecanoyl-1-acylglycerol-3-phosphate O-acyltransferase (ACOAAGPATI17), EC 2.3.1.51
   1-isoheptadecanoyl-sn-glycerol 3-phosphate (15-methyl-hexadecanoyl, iso-C17) + fa11coa, Iso-C17:0 CoA Isoheptadecanoyl-CoA → Coenzyme A + 1,2-diisoheptadecanoyl-sn-glycerol 3-phosphate (15-methyl-hexadecanoyl, iso-C17)  (cytosol)
   Genes: AAHT65_RS12060 [WP_003327800.1] or BATRDET3_RS11615
   MetaNetX MNXR28672

120. isoheptadecanoyl-phosphatidate cytidylyltransferase (DASYNI17), EC 2.7.7.41
   CTP + proton + 1,2-diisoheptadecanoyl-sn-glycerol 3-phosphate (15-methyl-hexadecanoyl, iso-C17) → CDP-1,2-diisoheptadecanoylglycerol (15-methyl-hexadecanoyl, iso-C17) + Diphosphate  (cytosol)
   Genes: WP_003328909.1 or BATRDET3_RS14835
   MetaNetX MNXR80501

121. isoheptadecanoyl-CDPdiacylglycerolsn-glycerol-3-phosphate 3-phosphatidyltransferase (PGSAI17), EC 2.7.8.5
   CDP-1,2-diisoheptadecanoylglycerol (15-methyl-hexadecanoyl, iso-C17) + Glycerol 3-phosphate → CMP + proton + Phosphatidylglycerophosphate (15-methyl-hexadecanoyl, iso-C17)  (cytosol)
   Genes: BATRDET3_RS14655 or pgsA [WP_003328870.1]
   MetaNetX MNXR28716

122. isoheptadecanoyl-Phosphatidylglycerophosphate phosphohydrolase (PGPPI17), EC 3.1.3.27
   Water + Phosphatidylglycerophosphate (15-methyl-hexadecanoyl, iso-C17) → Phosphatidylglycerol (15-methyl-hexadecanoyl, iso-C17) + hydrogenphosphate  (cytosol)
   Genes: WP_003325703.1 or AAHT65_RS01945 [WP_003327092.1]
   MetaNetX MNXR28722

123. isoheptadecanoyl-CDPdiacylglycerol-serine O-phosphatidyltransferase (PSSAI17), EC 2.7.8.8
   CDP-1,2-diisoheptadecanoylglycerol (15-methyl-hexadecanoyl, iso-C17) + L-serine → CMP + proton + Phosphatidylserine (15-methyl-hexadecanoyl, iso-C17)  (cytosol)
   Genes: pssA [WP_003327934.1] or BATRDET3_RS14210
   MetaNetX MNXR28683

124. isoheptadecanoyl-phosphatidylserine decarboxylase (PSDI17), EC 4.1.1.65
   proton + Phosphatidylserine (15-methyl-hexadecanoyl, iso-C17) → Carbon dioxide + Phosphatidylethanolamine (15-methyl-hexadecanoyl, iso-C17)  (cytosol)
   Genes: BATRDET3_RS14200 or WP_003327937.1
   MetaNetX MNXR28689

125. glycerol-3-phosphate cytidylyltransferase (G3PCT), EC 2.7.7.39
   CTP + Glycerol 3-phosphate + proton → CDPglycerol + Diphosphate  (cytosol)
   Genes: BATRDET3_RS05200 or WP_003327921.1 or WP_003326687.1 or BATRDET3_RS14260
   MetaNetX MNXR99874

126. Glycerol-3-Phosphate Dehydrogenase (NAD) (G3PD1), EC 1.1.1.94
   Glycerol 3-phosphate + Nicotinamide adenine dinucleotide ⇌ Dihydroxyacetone phosphate + proton + Nicotinamide adenine dinucleotide - reduced  (cytosol)
   Genes: BATRDET3_RS01345 or BATRDET3_RS01345
   MetaNetX MNXR2438

127. Alkaline Phosphatase (ALKP), EC 3.1.3.1
   Dihydroxyacetone phosphate + Water → glycerone + hydrogenphosphate  (cytosol)
   Genes: WP_003327981.1 or BATRDET3_RS11330 or BATRDET3_RS11700 or WP_034718108.1 or WP_003327819.1
   MetaNetX MNXR662

128. Acyl-CoA:glycerone-phosphate O-acyltransferase (GPOAT)
   Acyl coenzyme A + Dihydroxyacetone phosphate ⇌ 1-acylglycerone 3-phosphate(2-) + Coenzyme A + proton  (cytosol)
   Genes: BATRDET3_RS03860 or metA [WP_003325694.1]

129. glycerol-3-phosphate dehydrogenase (NADP) (G3PD2), EC 1.1.1.94
   Glycerol 3-phosphate + Nicotinamide adenine dinucleotide phosphate → Dihydroxyacetone phosphate + proton + Nicotinamide adenine dinucleotide phosphate - reduced  (cytosol)
   Genes: BATRDET3_RS01345 or BATRDET3_RS01345
   Rhea 11099; KEGG R00844; MetaNetX MNXR99877

130. glycerol-3-phosphate dehydrogenase (ubiquinone-8) (G3PD5), EC 1.1.99.5
   Glycerol 3-phosphate + Ubiquinone-8 → Dihydroxyacetone phosphate + Ubiquinol-8  (cytosol)
   Genes: WP_004429747.1 or WP_003327831.1
   MetaNetX MNXR69074

131. glycerol-3-phosphate dehydrogenase (menaquinone-8) (G3PD6), EC 1.1.99.5
   Glycerol 3-phosphate + Menaquinone 8 → Dihydroxyacetone phosphate + Menaquinol 8  (cytosol)
   Genes: BATRDET3_RS11755
   MetaNetX MNXR26706

132. glycerol-3-phosphate dehydrogenase (demethylmenaquinone-8) (G3PD7), EC 1.1.99.5
   2-Demethylmenaquinone 8 + Glycerol 3-phosphate → 2-Demethylmenaquinol 8 + Dihydroxyacetone phosphate  (cytosol)
   Genes: BATRDET3_RS11755
   MetaNetX MNXR69075

133. glycerol 3 phosphate dehydrogenase FAD irreversible (G3PD8i)
   Flavin adenine dinucleotide oxidized + Glycerol 3-phosphate → Dihydroxyacetone phosphate + Flavin adenine dinucleotide reduced  (cytosol)
   Genes: BATRDET3_RS11755 or (WP_004429747.1 or WP_003327831.1)

134. Phosphatidylserine syntase (n-C14:0) (PSSA140), EC 2.7.8.8
   CDP-1,2-ditetradecanoylglycerol + L-serine → CMP + proton + phosphatidylserine (ditetradecanoyl, n-C14:0)  (cytosol)
   Genes: pssA [WP_003327934.1] or BATRDET3_RS14210
   MetaNetX MNXR69813

135. Phosphatidylserine decarboxylase (n-C14:0) (PSD140), EC 4.1.1.65
   proton + phosphatidylserine (ditetradecanoyl, n-C14:0) → Carbon dioxide + phosphatidylethanolamine (ditetradecanoyl, n-C14:0)  (cytosol)
   Genes: WP_003327937.1 or BATRDET3_RS14200
   MetaNetX MNXR69802

136. anteisopentadecanoyl-UDP-glucosyltransferase (monoglucosyl) (AIPDUDPMG)
   1,2-Dianteisopentadecanoyl-sn-glycerol + UDPglucose ⇌ proton + Monoglucosyl-1,2 dianteisopentadecanoylglycerol + UDP  (cytosol)
   Genes: BATRDET3_RS03855 or BATRDET3_RS16455
   MetaNetX MNXR80532

137. anteisopentadecanoyl-UDP-glucosyltransferase (diglucosyl) (AIPDUDPG)
   Monoglucosyl-1,2 dianteisopentadecanoylglycerol + UDPglucose ⇌ Diglucosyl-1,2 dianteisopentadecanoylglycerol + proton + UDP  (cytosol)
   Genes: BATRDET3_RS03855 or BATRDET3_RS16455
   MetaNetX MNXR80523

138. apolipoprotein N acyl transferase (APAT), EC 2.3.1.-
   Acetyl-CoA + Water + 2,3,4,5-Tetrahydrodipicolinate ⇌ N Acetyl L 2 amino 6 oxopimelate + Coenzyme A  (cytosol)
   Genes: 720558.3.3400.peg
   MetaNetX MNXR7835

139. 6-carboxyhexanoate-CoA ligase (CHCOAL), EC 6.2.1.14
   ATP + Coenzyme A + Pimelate → AMP + Pimeloyl-CoA + Diphosphate  (cytosol)
   MetaNetX MNXR1141

140. CTP:D-fructose-6-phosphate 1-phosphotransferase (CTPF6PT)
   CTP + D-Fructose 6-phosphate ⇌ CDP + D-Fructose 1,6-bisphosphate + proton  (cytosol)
   Genes: BATRDET3_RS01745 or BATRDET3_RS18190 or WP_003328098.1 or BATRDET3_RS18195

141. diacylglycerol kinase (n-C12:0) (DAGK120), EC 2.7.1.107
   1,2-Diacyl-sn-glycerol (didodecanoyl, n-C12:0) + ATP → ADP + proton + 1,2-didodecanoyl-sn-glycerol 3-phosphate  (cytosol)
   Genes: BATRDET3_RS02975 or AAHT65_RS10620 [WP_003328434.1]
   MetaNetX MNXR94179

142. diacylglycerol kinase (n-C14:0) (DAGK140), EC 2.7.1.107
   1,2-Diacyl-sn-glycerol (ditetradecanoyl, n-C14:0) + ATP → ADP + proton + 1,2-ditetradecanoyl-sn-glycerol 3-phosphate  (cytosol)
   Genes: BATRDET3_RS02975 or AAHT65_RS10620 [WP_003328434.1]
   MetaNetX MNXR94180

143. diacylglycerol kinase (n-C14:1) (DAGK141), EC 2.7.1.107
   1,2-Diacyl-sn-glycerol (ditetradec-7-enoyl, n-C14:1) + ATP → ADP + proton + 1,2-ditetradec-7-enoyl-sn-glycerol 3-phosphate  (cytosol)
   Genes: BATRDET3_RS02975 or AAHT65_RS10620 [WP_003328434.1]
   MetaNetX MNXR94181

144. diacylglycerol kinase (n-C16:0) (DAGK160), EC 2.7.1.107
   1,2-Diacyl-sn-glycerol (dihexadecanoyl, n-C16:0) + ATP → ADP + proton + 1,2-dihexadecanoyl-sn-glycerol 3-phosphate  (cytosol)
   Genes: BATRDET3_RS02975 or AAHT65_RS10620 [WP_003328434.1]
   MetaNetX MNXR82117

145. diacylglycerol kinase (n-C16:1) (DAGK161), EC 2.7.1.107
   1,2-Diacyl-sn-glycerol (dihexadec-9-enoyl, n-C16:1) + ATP → ADP + proton + 1,2-dihexadec-9-enoyl-sn-glycerol 3-phosphate  (cytosol)
   Genes: BATRDET3_RS02975 or AAHT65_RS10620 [WP_003328434.1]
   MetaNetX MNXR94182

146. diacylglycerol kinase (n-C18:0) (DAGK180), EC 2.7.1.107
   1,2-Diacyl-sn-glycerol (dioctadecanoyl, n-C18:0) + ATP → ADP + proton + 1,2-dioctadecanoyl-sn-glycerol 3-phosphate  (cytosol)
   Genes: BATRDET3_RS02975 or AAHT65_RS10620 [WP_003328434.1]
   MetaNetX MNXR94183

147. diacylglycerol kinase (n-C18:1) (DAGK181), EC 2.7.1.107
   1,2-Diacyl-sn-glycerol (dioctadec-11-enoyl, n-C18:1) + ATP → ADP + proton + 1,2-dioctadec-11-enoyl-sn-glycerol 3-phosphate  (cytosol)
   Genes: BATRDET3_RS02975 or AAHT65_RS10620 [WP_003328434.1]
   MetaNetX MNXR94184

148. Ethanolamine-Phosphate Cytidylyltransferase (EPCTX), EC 2.7.7.14
   (2-Aminoethyl)phosphonate + CTP + proton → CMP-2-aminoethylphosphonate + Diphosphate  (cytosol)
   Genes: BATRDET3_RS03145

149. Glycerophosphodiester Phosphodiesterase (Glycerophosphocholine) (GPDDA1), EC 3.1.4.2, 3.1.4.46
   sn-Glycero-3-phosphocholine + Water → Choline + Glycerol 3-phosphate + proton  (cytosol)
   Genes: (WP_003327908.1 or WP_003327790.1 or BATRDET3_RS02415 or BATRDET3_RS11575 or WP_003325865.1 or BATRDET3_RS19690) or BATRDET3_RS14305
   Rhea 16064; KEGG R01030; MetaNetX MNXR100410

150. Choline dehydrogenase (NADP) (CHOLDH)
   Choline + Nicotinamide adenine dinucleotide phosphate ⇌ betaine aldehyde + proton + Nicotinamide adenine dinucleotide phosphate - reduced  (cytosol)
   Genes: WP_003326009.1 or WP_003327856.1 or WP_003327930.1 or WP_003327219.1 or BATRDET3_RS20290

151. Phosphatidylcholine:Sterol O-Acyltransferase (HMR_0634), EC 2.3.1.43
   cholesterol + Phosphatidylcholine → lysophosphatidylcholine + cholesterol ester  (cytosol)
   Genes: WP_003324989.1 or BATRDET3_RS12645 or WP_003328861.1
   Rhea 21207; KEGG R02114

152. Lysolecithin 2,3-acylmutase (LPCHOL23AM)
   2-Acyl-Sn-Glycero-3-Phosphocholine ⇌ lysophosphatidylcholine  (cytosol)
   Genes: glmM [WP_003327882.1] or BATRDET3_RS03710

153. anteisoheptadecanoyl-Diacylglycerol kinase (IAHDGK), EC 2.7.1.107
   1,2-Dianteisoheptadecanoyl-sn-glycerol + ATP → ADP + proton + 1,2-dianteisoheptadecanoyl-sn-glycerol 3-phosphate (14-methyl-hexadecanoyl, anteiso-C17)  (cytosol)
   Genes: AAHT65_RS10620 [WP_003328434.1] or BATRDET3_RS02975
   MetaNetX MNXR28711

154. anteisopentadecanoyl-Diacylglycerol kinase (IAPDGK), EC 2.7.1.107
   1,2-Dianteisopentadecanoyl-sn-glycerol + ATP → ADP + proton + 1,2-dianteisopentadecanoyl-sn-glycerol 3-phosphate (12-methyl-tetradecanoyl, anteiso-C15)  (cytosol)
   Genes: BATRDET3_RS02975 or AAHT65_RS10620 [WP_003328434.1]
   MetaNetX MNXR28714

155. isoheptadecanoyl-Diacylglycerol kinase (IHDGK), EC 2.7.1.107
   1,2-Diisoheptadecanoyl-sn-glycerol + ATP → ADP + proton + 1,2-diisoheptadecanoyl-sn-glycerol 3-phosphate (15-methyl-hexadecanoyl, iso-C17)  (cytosol)
   Genes: BATRDET3_RS02975 or AAHT65_RS10620 [WP_003328434.1]
   MetaNetX MNXR28710

156. isohexadecanoyl-Diacylglycerol kinase (IHXDGK), EC 2.7.1.107
   1,2-Diisohexadecanoyl-sn-glycerol + ATP → ADP + proton + 1,2-diisohexadecanoyl-sn-glycerol 3-phosphate (14-methyl-pentadecanoyl, iso-C16)  (cytosol)
   Genes: AAHT65_RS10620 [WP_003328434.1] or BATRDET3_RS02975
   MetaNetX MNXR28715

157. isopentadecanoyl-Diacylglycerol kinase (IPDGK), EC 2.7.1.107
   1,2-Diisopentadecanoyl-sn-glycerol + ATP → ADP + proton + 1,2-diisopentadecanoyl-sn-glycerol 3-phosphate (13-methyl-tetradecanoyl, iso-C15)  (cytosol)
   Genes: AAHT65_RS10620 [WP_003328434.1] or BATRDET3_RS02975
   MetaNetX MNXR28713

158. isotetradecanoyl-Diacylglycerol kinase (ITDGK), EC 2.7.1.107
   1,2-Diisotetradecanoyl-sn-glycerol + ATP → ADP + proton + 1,2-diisotetradecanoyl-sn-glycerol 3-phosphate (12-methyl-tridecanoyl, iso-C14)  (cytosol)
   Genes: BATRDET3_RS02975 or AAHT65_RS10620 [WP_003328434.1]
   MetaNetX MNXR28712

159. Lysophospholipase L1 (2-acylglycerophosphoethanolamine, n-C12:0) (LPLIPAL1E120), EC 3.1.1.5
   1-Acyl-sn-glycero-3-phosphoethanolamine (n-C12:0) + Water → laurate + sn-Glycero-3-phosphoethanolamine + proton  (cytosol)
   Genes: BATRDET3_RS12775
   MetaNetX MNXR94194

160. Glycerophosphodiester phosphodiesterase (Glycerophosphoethanolamine) (GPDDA2), EC 3.1.4.46
   sn-Glycero-3-phosphoethanolamine + Water → Ethanolamine + Glycerol 3-phosphate + proton  (cytosol)
   Genes: (WP_003325865.1 or BATRDET3_RS19690 or BATRDET3_RS11575 or BATRDET3_RS02415 or WP_003327908.1 or WP_003327790.1) or BATRDET3_RS14305
   MetaNetX MNXR2803

161. Lysophospholipase L1 (2-acylglycerophosphoethanolamine, n-C14:0) (LPLIPAL1E140), EC 3.1.1.5
   1-Acyl-sn-glycero-3-phosphoethanolamine (n-C14:0) + Water → sn-Glycero-3-phosphoethanolamine + proton + tetradecanoate (n-C14:0)  (cytosol)
   Genes: BATRDET3_RS12775
   MetaNetX MNXR3277

162. Lysophospholipase L1 (2-acylglycerophosphoethanolamine, n-C14:1) (LPLIPAL1E141), EC 3.1.1.5
   1-Acyl-sn-glycero-3-phosphoethanolamine (n-C14:1) + Water → sn-Glycero-3-phosphoethanolamine + proton + tetradecenoate (n-C14:1)  (cytosol)
   Genes: BATRDET3_RS12775
   MetaNetX MNXR94195

163. Lysophospholipase L1 (2-acylglycerophosphoethanolamine, n-C16:0) (LPLIPAL1E160), EC 3.1.1.5
   1-Acyl-sn-glycero-3-phosphoethanolamine (n-C16:0) + Water → sn-Glycero-3-phosphoethanolamine + proton + Hexadecanoate (n-C16:0)  (cytosol)
   Genes: BATRDET3_RS12775
   MetaNetX MNXR3279

164. Lysophospholipase L1 (2-acylglycerophosphoethanolamine, n-C16:1) (LPLIPAL1E161), EC 3.1.1.5
   1-Acyl-sn-glycero-3-phosphoethanolamine (n-C16:1) + Water → sn-Glycero-3-phosphoethanolamine + proton + Hexadecenoate (n-C16:1)  (cytosol)
   Genes: BATRDET3_RS12775
   MetaNetX MNXR94196

165. Lysophospholipase L1 (2-acylglycerophosphoethanolamine, n-C18:0) (LPLIPAL1E180), EC 3.1.1.5
   1-Acyl-sn-glycero-3-phosphoethanolamine (n-C18:0) + Water → sn-Glycero-3-phosphoethanolamine + proton + octadecanoate (n-C18:0)  (cytosol)
   Genes: BATRDET3_RS12775
   MetaNetX MNXR80382

166. Lysophospholipase L1 (2-acylglycerophosphoethanolamine, n-C18:1) (LPLIPAL1E181), EC 3.1.1.5
   1-Acyl-sn-glycero-3-phosphoethanolamine (n-C18:1) + Water → sn-Glycero-3-phosphoethanolamine + proton + octadecenoate (n-C18:1)  (cytosol)
   Genes: BATRDET3_RS12775
   MetaNetX MNXR80383

167. Lysophospholipase L1 (2-acylglycerophosphoglycerol, n-C12:0) (LPLIPAL1G120), EC 3.1.1.5
   1-Acyl-sn-glycero-3-phosphoglycerol (n-C12:0) + Water → laurate + Glycerophosphoglycerol + proton  (cytosol)
   Genes: BATRDET3_RS12775
   MetaNetX MNXR94197

168. Glycerophosphodiester phosphodiesterase (Glycerophosphoglycerol) (GPDDA4), EC 3.1.4.46
   Glycerophosphoglycerol + Water → Glycerol 3-phosphate + Glycerol + proton  (cytosol)
   Genes: (BATRDET3_RS02415 or WP_003327908.1 or WP_003327790.1 or WP_003325865.1 or BATRDET3_RS19690 or BATRDET3_RS11575) or BATRDET3_RS14305
   MetaNetX MNXR69183

169. Lysophospholipase L1 (2-acylglycerophosphoglycerol, n-C14:0) (LPLIPAL1G140), EC 3.1.1.5
   1-Acyl-sn-glycero-3-phosphoglycerol (n-C14:0) + Water → Glycerophosphoglycerol + proton + tetradecanoate (n-C14:0)  (cytosol)
   Genes: BATRDET3_RS12775
   MetaNetX MNXR94198

170. Lysophospholipase L1 (2-acylglycerophosphoglycerol, n-C14:1) (LPLIPAL1G141), EC 3.1.1.5
   1-Acyl-sn-glycero-3-phosphoglycerol (n-C14:1) + Water → Glycerophosphoglycerol + proton + tetradecenoate (n-C14:1)  (cytosol)
   Genes: BATRDET3_RS12775
   MetaNetX MNXR94199

171. Lysophospholipase L1 (2-acylglycerophosphoglycerol, n-C16:0) (LPLIPAL1G160), EC 3.1.1.5
   1-Acyl-sn-glycero-3-phosphoglycerol (n-C16:0) + Water → Glycerophosphoglycerol + proton + Hexadecanoate (n-C16:0)  (cytosol)
   Genes: BATRDET3_RS12775
   MetaNetX MNXR94200

172. Lysophospholipase L1 (2-acylglycerophosphoglycerol, n-C16:1) (LPLIPAL1G161), EC 3.1.1.5
   1-Acyl-sn-glycero-3-phosphoglycerol (n-C16:1) + Water → Glycerophosphoglycerol + proton + Hexadecenoate (n-C16:1)  (cytosol)
   Genes: BATRDET3_RS12775
   MetaNetX MNXR94201

173. Lysophospholipase L1 (2-acylglycerophosphoglycerol, n-C18:0) (LPLIPAL1G180), EC 3.1.1.5
   1-Acyl-sn-glycero-3-phosphoglycerol (n-C18:0) + Water → Glycerophosphoglycerol + proton + octadecanoate (n-C18:0)  (cytosol)
   Genes: BATRDET3_RS12775
   MetaNetX MNXR94202

174. Lysophospholipase L1 (2-acylglycerophosphoglycerol, n-C18:1) (LPLIPAL1G181), EC 3.1.1.5
   1-Acyl-sn-glycero-3-phosphoglycerol (n-C18:1) + Water → Glycerophosphoglycerol + proton + octadecenoate (n-C18:1)  (cytosol)
   Genes: BATRDET3_RS12775
   MetaNetX MNXR69346

175. Lysophospholipase L2 (2-acylglycerophosphotidate, n-C12:0) (LPLIPAL2A120), EC 3.1.1.5
   2-dodecanoyl-sn-glycerol 3-phosphate + Water → laurate + Glycerol 3-phosphate + 2 proton  (cytosol)
   Genes: BATRDET3_RS12775
   MetaNetX MNXR69347

176. Lysophospholipase L2 (2-acylglycerophosphotidate, n-C14:0) (LPLIPAL2A140), EC 3.1.1.5
   2-tetradecanoyl-sn-glycerol 3-phosphate + Water → Glycerol 3-phosphate + 2 proton + tetradecanoate (n-C14:0)  (cytosol)
   Genes: BATRDET3_RS12775
   MetaNetX MNXR69348

177. Lysophospholipase L2 (2-acylglycerophosphotidate, n-C14:1) (LPLIPAL2A141), EC 3.1.1.5
   2-tetradec-7-enoyl-sn-glycerol 3-phosphate + Water → Glycerol 3-phosphate + 2 proton + tetradecenoate (n-C14:1)  (cytosol)
   Genes: BATRDET3_RS12775
   MetaNetX MNXR69349

178. Lysophospholipase L2 (2-acylglycerophosphotidate, n-C16:0) (LPLIPAL2A160), EC 3.1.1.5
   2-hexadecanoyl-sn-glycerol 3-phosphate + Water → Glycerol 3-phosphate + 2 proton + Hexadecanoate (n-C16:0)  (cytosol)
   Genes: BATRDET3_RS12775
   MetaNetX MNXR83224

179. Lysophospholipase L2 (2-acylglycerophosphotidate, n-C16:1) (LPLIPAL2A161), EC 3.1.1.5
   2-hexadec-9-enoyl-sn-glycerol 3-phosphate + Water → Glycerol 3-phosphate + 2 proton + Hexadecenoate (n-C16:1)  (cytosol)
   Genes: BATRDET3_RS12775
   MetaNetX MNXR80385

180. Lysophospholipase L2 (2-acylglycerophosphotidate, n-C18:0) (LPLIPAL2A180), EC 3.1.1.5
   2-octadecanoyl-sn-glycerol 3-phosphate + Water → Glycerol 3-phosphate + 2 proton + octadecanoate (n-C18:0)  (cytosol)
   Genes: BATRDET3_RS12775
   MetaNetX MNXR83225

181. Lysophospholipase L2 (2-acylglycerophosphotidate, n-C18:1) (LPLIPAL2A181), EC 3.1.1.5
   2-octadec-11-enoyl-sn-glycerol 3-phosphate + Water → Glycerol 3-phosphate + 2 proton + octadecenoate (n-C18:1)  (cytosol)
   Genes: BATRDET3_RS12775
   MetaNetX MNXR69352

182. Lysophospholipase L2 (2-acylglycerophosphoethanolamine, n-C12:0) (LPLIPAL2E120), EC 3.1.1.5
   2-Acyl-sn-glycero-3-phosphoethanolamine (n-C12:0) + Water → laurate + sn-Glycero-3-phosphoethanolamine + proton  (cytosol)
   Genes: BATRDET3_RS12775
   MetaNetX MNXR94217

183. Lysophospholipase L2 (2-acylglycerophosphoethanolamine, n-C14:0) (LPLIPAL2E140), EC 3.1.1.5
   2-Acyl-sn-glycero-3-phosphoethanolamine (n-C14:0) + Water → sn-Glycero-3-phosphoethanolamine + proton + tetradecanoate (n-C14:0)  (cytosol)
   Genes: BATRDET3_RS12775
   MetaNetX MNXR3312

184. Lysophospholipase L2 (2-acylglycerophosphoethanolamine, n-C14:1) (LPLIPAL2E141), EC 3.1.1.5
   2-Acyl-sn-glycero-3-phosphoethanolamine (n-C14:1) + Water → sn-Glycero-3-phosphoethanolamine + proton + tetradecenoate (n-C14:1)  (cytosol)
   Genes: BATRDET3_RS12775
   MetaNetX MNXR94218

185. Lysophospholipase L2 (2-acylglycerophosphoethanolamine, n-C16:0) (LPLIPAL2E160), EC 3.1.1.5
   2-Acyl-sn-glycero-3-phosphoethanolamine (n-C16:0) + Water → sn-Glycero-3-phosphoethanolamine + proton + Hexadecanoate (n-C16:0)  (cytosol)
   Genes: BATRDET3_RS12775
   MetaNetX MNXR69370

186. Lysophospholipase L2 (2-acylglycerophosphoethanolamine, n-C16:1) (LPLIPAL2E161), EC 3.1.1.5
   2-Acyl-sn-glycero-3-phosphoethanolamine (n-C16:1) + Water → sn-Glycero-3-phosphoethanolamine + proton + Hexadecenoate (n-C16:1)  (cytosol)
   Genes: BATRDET3_RS12775
   MetaNetX MNXR94219

187. Lysophospholipase L2 (2-acylglycerophosphoethanolamine, n-C18:0) (LPLIPAL2E180), EC 3.1.1.5
   2-Acyl-sn-glycero-3-phosphoethanolamine (n-C18:0) + Water → sn-Glycero-3-phosphoethanolamine + proton + octadecanoate (n-C18:0)  (cytosol)
   Genes: BATRDET3_RS12775
   MetaNetX MNXR69371

188. Lysophospholipase L2 (2-acylglycerophosphoethanolamine, n-C18:1) (LPLIPAL2E181), EC 3.1.1.5
   2-Acyl-sn-glycero-3-phosphoethanolamine (n-C18:1) + Water → sn-Glycero-3-phosphoethanolamine + proton + octadecenoate (n-C18:1)  (cytosol)
   Genes: BATRDET3_RS12775
   MetaNetX MNXR94220

189. Lysophospholipase L2 (2-acylglycerophosphoglycerol, n-C12:0) (LPLIPAL2G120), EC 3.1.1.5
   2-Acyl-sn-glycero-3-phosphoglycerol (n-C12:0) + Water → laurate + Glycerophosphoglycerol + proton  (cytosol)
   Genes: BATRDET3_RS12775
   MetaNetX MNXR94221

190. Lysophospholipase L2 (2-acylglycerophosphoglycerol, n-C14:0) (LPLIPAL2G140), EC 3.1.1.5
   2-Acyl-sn-glycero-3-phosphoglycerol (n-C14:0) + Water → Glycerophosphoglycerol + proton + tetradecanoate (n-C14:0)  (cytosol)
   Genes: BATRDET3_RS12775
   MetaNetX MNXR94222

191. Lysophospholipase L2 (2-acylglycerophosphoglycerol, n-C14:1) (LPLIPAL2G141), EC 3.1.1.5
   2-Acyl-sn-glycero-3-phosphoglycerol (n-C14:1) + Water → Glycerophosphoglycerol + proton + tetradecenoate (n-C14:1)  (cytosol)
   Genes: BATRDET3_RS12775
   MetaNetX MNXR94223

192. Lysophospholipase L2 (2-acylglycerophosphoglycerol, n-C16:0) (LPLIPAL2G160), EC 3.1.1.5
   2-Acyl-sn-glycero-3-phosphoglycerol (n-C16:0) + Water → Glycerophosphoglycerol + proton + Hexadecanoate (n-C16:0)  (cytosol)
   Genes: BATRDET3_RS12775
   MetaNetX MNXR94224

193. Lysophospholipase L2 (2-acylglycerophosphoglycerol, n-C16:1) (LPLIPAL2G161), EC 3.1.1.5
   2-Acyl-sn-glycero-3-phosphoglycerol (n-C16:1) + Water → Glycerophosphoglycerol + proton + Hexadecenoate (n-C16:1)  (cytosol)
   Genes: BATRDET3_RS12775
   MetaNetX MNXR94225

194. Lysophospholipase L2 (2-acylglycerophosphoglycerol, n-C18:0) (LPLIPAL2G180), EC 3.1.1.5
   2-Acyl-sn-glycero-3-phosphoglycerol (n-C18:0) + Water → Glycerophosphoglycerol + proton + octadecanoate (n-C18:0)  (cytosol)
   Genes: BATRDET3_RS12775
   MetaNetX MNXR94226

195. Lysophospholipase L2 (2-acylglycerophosphoglycerol, n-C18:1) (LPLIPAL2G181), EC 3.1.1.5
   2-Acyl-sn-glycero-3-phosphoglycerol (n-C18:1) + Water → Glycerophosphoglycerol + proton + octadecenoate (n-C18:1)  (cytosol)
   Genes: BATRDET3_RS12775
   MetaNetX MNXR94227

196. CTP:N-methylethanolamine-phosphate cytidylyltransferase (MEAPCT)
   N-methylethanolaminium phosphate(1-) + CTP + proton ⇌ CDP-N-methylethanolamine + Diphosphate  (cytosol)
   Genes: BATRDET3_RS06930 or WP_003328313.1

197. Phosphoethanolamine Cytidyltransferase (PETHCT), EC 2.7.7.14
   CTP + O-phosphonatoethanaminium(1-) + proton → CDP-ethanolamine(1-) + Diphosphate  (cytosol)
   Genes: BATRDET3_RS03145
   Rhea 24595; KEGG R02038; MetaNetX MNXR102498

198. Alkyl Acylglycerol Phosphoethanolamine Transferase (AGLPET)
   1-alkyl 2-acylglycerol + CDP-ethanolamine(1-) + proton → 1-alkyl 2-acylglycerol 3-phosphoethanolamine + CMP + Water  (cytosol)
   Genes: BATRDET3_RS15510 or WP_003329057.1